Trehalose biosynthesis in Microvirga vignae

Class: Glycan biosynthesis. Proteins placed by automatic annotation (unreviewed entries).

Member: trehalose-phosphatase (EC 3.1.3.12). Genes: AA309_04495 (A0A0H1RNF6)
  alpha,alpha-trehalose 6-phosphate + H2O = alpha,alpha-trehalose + phosphate [RHEA:23420]
Other members. Genes: AA309_18115 (A0A0H1R9F5)
